A KEGG organism pathway
Organism: Marinobacter flavimaris (Prokaryotes > Bacteria > other Gammaproteobacteria > Marinobacter)
Derived from the reference map by orthology, which does not show that the pathway is active here.
Only part of this genome's gene assignments is listed here.

Reaction sequence 1 (genes listed for only part of it):
(1) Pyruvate => (R)-2-Methylmalate. Reaction R07399.
(2) (R)-2-Methylmalate <=> 2-Methylmaleate. (R)-2-Methylmalate <=> 2-Methylmaleate + H2O (R03896, EC 4.2.1.35). Catalysed by 3-isopropylmalate/(R)-2-methylmalate dehydratase large subunit: leuC (ACGK9W_07015); 3-isopropylmalate/(R)-2-methylmalate dehydratase small subunit: leuD (ACGK9W_07010).
(3) 2-Methylmaleate <=> D-erythro-3-Methylmalate. 2-Methylmaleate + H2O <=> D-erythro-3-Methylmalate (R03898, EC 4.2.1.35). Catalysed by 3-isopropylmalate/(R)-2-methylmalate dehydratase large subunit: leuC; 3-isopropylmalate/(R)-2-methylmalate dehydratase small subunit: leuD.
(4) D-erythro-3-Methylmalate <=> 2-Oxobutanoate. 2-Oxobutanoate + CO2 + NADH + H+ <=> D-erythro-3-Methylmalate + NAD+ (R00994, EC 1.1.1.85). Catalysed by 3-isopropylmalate dehydrogenase: leuB (ACGK9W_07005).

Further reactions:
* Pyruvate => (S)-2-Acetolactate. (S)-2-Acetolactate + CO2 <=> 2 Pyruvate (R00226, EC 2.2.1.6). Catalysed by acetolactate synthase I/II/III large subunit: ACGK9W_02065, ilvG (ACGK9W_02320); acetolactate synthase I/III small subunit: ilvN (ACGK9W_21320); acetolactate synthase II small subunit: ACGK9W_02315.
* Itaconate <=> Itaconyl-CoA. ATP + Itaconate + CoA <=> ADP + Orthophosphate + Itaconyl-CoA (R02404, EC 6.2.1.5). Catalysed by succinyl-CoA synthetase alpha subunit: sucD (ACGK9W_05170); succinyl-CoA synthetase beta subunit: sucC (ACGK9W_05165).
* Itaconyl-CoA <=> Itaconate. Succinyl-CoA + Itaconate <=> Succinate + Itaconyl-CoA (R02407, EC 2.8.3.-). Catalysed by itaconate CoA-transferase: ACGK9W_14950.

The pathway described above: C5-Branched dibasic acid metabolism - Marinobacter flavimaris
KEGG pathway mfli00660
Class: Metabolism > Carbohydrate metabolism
